L-threonine biosynthesis in Thalassospira xianhensis MCCC 1A02616

Class: Amino-acid biosynthesis. Proteins placed by automatic annotation (unreviewed entries).

Sub-pathway: L-threonine from L-aspartate
Step 1 of 5: aspartate kinase (EC 2.7.2.4). Genes: TH5_16345 (A0A367U9Y2)
  L-aspartate + ATP = 4-phospho-L-aspartate + ADP [RHEA:23776]
Step 2 of 5: aspartate-semialdehyde dehydrogenase (EC 1.2.1.11). Genes: asd (TH5_19735, A0A367U7X0), asd (TH5_12815, A0A367UC71)
  L-aspartate 4-semialdehyde + phosphate + NADP(+) = 4-phospho-L-aspartate + NADPH + H(+) [RHEA:24284]
Step 4 of 5: homoserine kinase (EC 2.7.1.39). Genes: thrB (TH5_19495, A0A367U847)
  L-homoserine + ATP = O-phospho-L-homoserine + ADP + H(+) [RHEA:13985]

Not placed at a step:
Other members. Genes: TH5_23615 (A0A367U649), TH5_13045 (A0A367UE31)
